Organism: Anaerostipes caccae L1-92. Proteins placed by automatic annotation (unreviewed entries).

Sub-pathway: AMP from ADP
Step 1 of 1: adenylate kinase (EC 2.7.4.3). Genes: adk (ANACAC_03195, B0MGV8)
  AMP + ATP = 2 ADP [RHEA:12973]

Pathway: AMP biosynthesis via salvage pathway (purine metabolism) in Anaerostipes caccae L1-92.
